A KEGG organism pathway
Organism: Pseudomonas knackmussii (Prokaryotes > Bacteria > other Gammaproteobacteria > Pseudomonas)
The steps and any description are KEGG's general ones. This genome's genes are matched to them by orthology.

## Interactions and regulation (reference wiring, genes placed by orthology)
- Key: -> activation, -| inhibition, => induced expression, =| repressed expression, --- binding, -+- dissociation, ..> indirect effect, -/- lost interaction, ... state change.
- the complex of PKB_0435 [chpC] + pilI + pilJ + PKB_0432 [chpA] -> pilH; pilG (phosphorylation)
- pilG -> cyaB
- cyaB is linked to vfr/PKB_4447 [crp]/PKB_5608 [crp] via 3',5'-Cyclic AMP
- vfr/PKB_4447 [crp]/PKB_5608 [crp] =| PKB_1654 [flrA]
- pilH -| cyaB
- PKB_3640 [sagS] -> PKB_3943 [hptB] (phosphorylation)
- PKB_3943 [hptB] -> PKB_3944 [hsbR] (phosphorylation)
- PKB_3944 [hsbR] -| PKB_3945 [hsbA] (phosphorylation)
- PKB_3945 [hsbA] -| PKB_1632 [flgM]/PKB_2520 [flgM]
- PKB_1632 [flgM]/PKB_2520 [flgM] -| fliA/lafS
- PKB_1826 [two-component system, sensor histidine kinase] -> PKB_3943 [hptB] (phosphorylation)
- PKB_2769 [two-component system, sensor histidine kinase] -> PKB_3943 [hptB] (phosphorylation)
- ladS/PKB_0790 [ladS] -> gacS
- gacS -> gacA (phosphorylation)
- csrA/PKB_1603 [csrA] =| stp1 group (stp1, hcp, PKB_2968 [impL], PKB_2793 [impB], PKB_2794 [impC], PKB_4350 [hcp], PKB_2840 [hcp], PKB_2798 [impH]); algA/xanB
- csrA/PKB_1603 [csrA] -| PKB_0912 [sadC]/PKB_1130 [sadC] (indirect effect)
- the complex of PKB_1146 [wspA] + PKB_1147 [wspB]/PKB_1149 [wspD] + PKB_1150 [wspE] -> PKB_1152 [wspR]; cheB3 (phosphorylation)
- cheB3 -| PKB_1146 [wspA]
- PKB_5174 [retS] -| gacS
- 3',5'-Cyclic diGMP -> alg44; PKB_5271 [fimX]
- 3',5'-Cyclic diGMP -| PKB_1654 [flrA]
- 3',5'-Cyclic diGMP is linked to PKB_5270 [fimW]/PKB_1373 [fimW] (relation type not given)
- PKB_1654 [flrA] =| algA/xanB

## Genes
- pilJ (PKB_0430): Protein pilJ [K02660]
- pilI (PKB_0429): Protein PilI [K02659]
- PKB_0432: ChpA [K06596]
- PKB_0435: putative CheW protein [K06598]
- pilH (PKB_0428): Protein pilH [K02658]
- pilG (PKB_0427): Protein pilG [K02657]
- cyaB (PKB_1780): protein CyaB [K01768; EC 4.6.1.1]
- cpdA (PKB_5282): 3',5'-cyclic adenosine monophosphate phosphodiesterase CpdA [K03651; EC 3.1.4.53]
- PKB_4447: cAMP-binding protein [K10914]
- vfr (PKB_4779): Cyclic AMP receptor-like protein [K10914]
- PKB_5608: hypothetical protein [K10914]
- PKB_1654: transcriptional regulator FleQ [K10941]
- trpE (PKB_0561): Anthranilate synthase component 1 [K01657; EC 4.1.3.27]
- trpG (PKB_0588): Anthranilate synthase component II [K01658; EC 4.1.3.27]
- gacS (PKB_1353): Sensor protein gacS [K07678; EC 2.7.13.3]
- ladS (PKB_0738): Lost Adherence Sensor, LadS [K20971]
- PKB_0790: hypothetical protein [K20971]
- PKB_5174: signal transduction histidine kinase [K20972]
- gacA (PKB_3288): Response regulator gacA [K07689]
- PKB_1603: hypothetical protein [K03563]
- csrA (PKB_5052): Carbon storage regulator homolog [K03563]
- PKB_3640: sensor histidine kinase/response regulator [K20973; EC 2.7.13.3]
- PKB_1826: putative sensor/response regulator hybrid [K20974; EC 2.7.13.3]
- PKB_2769: putative two-component sensor [K20975; EC 2.7.13.3]
- PKB_3943: hypothetical protein [K20976]
- PKB_3944: two-component response regulator [K20977]
- PKB_3945: Conserved hypothetical protein [K20978]
- PKB_1632: hypothetical protein [K02398]
- PKB_2520: hypothetical protein [K02398]
- fliA (PKB_1683): RNA polymerase sigma factor for flagellar operon [K02405]
- lafS (PKB_2536): RNA polymerase sigma factor rpoD [K02405]
- stp1 (PKB_2525): serine/threonine phosphoprotein phosphatase [K11915; EC 3.1.3.16]
- PKB_2968: hypothetical protein [K11891]
- PKB_2793: type VI secretion protein [K11901]
- PKB_2794: type VI secretion protein, family [K11900]
- PKB_4350: putative type VI secretion system, effector protein Hcp [K11903]
- hcp (PKB_2530): Major exported protein [K11903]
- PKB_2840: type VI secretion system effector [K11903]
- PKB_2798: type VI secretion protein, family [K11895]
- PKB_1146: putative chemotaxis transducer [K13487]
- PKB_1150: chemotaxis sensor/effector fusion protein [K13490]
- PKB_1147: hypothetical protein [K13488]
- PKB_1149: chemotaxis signal transduction protein [K13489]
- cheB3 (PKB_1151): Chemotaxis response regulator protein-glutamate methylesterase of group 3 operon [K13491; EC 3.1.1.61]
- PKB_1152: two-component response regulator [K11444; EC 2.7.7.65]
- PKB_0912: hypothetical protein [K21019; EC 2.7.7.65]
- PKB_1130: diguanylate cyclase (GGDEF) domain-containing protein [K21019; EC 2.7.7.65]
- PKB_0103: hypothetical protein [K21020; EC 2.7.7.65]
- PKB_1707: hypothetical protein [K21022; EC 2.7.7.65]
- PKB_2996: Uncharacterized signaling protein [K21023; EC 2.7.7.65]
- PKB_0886: putative lipoprotein [K21024; EC 3.1.4.52]
- algA (PKB_0957): Alginate biosynthesis protein AlgA [K16011; EC 2.7.7.13, 5.3.1.8]
- xanB (PKB_5488): Xanthan biosynthesis protein xanB [K16011; EC 2.7.7.13, 5.3.1.8]
- alg44 (PKB_0966): Alginate biosynthesis protein [K19291; EC 2.4.1.33]
- PKB_5271: response regulator receiver modulated diguanylate cyclase/phosphodiesterase [K21025]
- PKB_5270: hypothetical protein [K23127]
- PKB_1373: type IV pilus assembly PilZ [K23127]

This pathway is Biofilm formation - Pseudomonas aeruginosa - Pseudomonas knackmussii.
KEGG pathway pkc02025
Class: Cellular Processes > Cellular community - prokaryotes

Surface colonization and subsequent biofilm formation and development provide numerous advantages to microorganisms. The main key actors relevant in the regulation of biofilm formation by Pseudomonas aeruginosa include cAMP/Vfr signaling, quorum sensing (QS) systems, Gac/Rsm pathway, and c-di-GMP signaling. cAMP/Vfr signaling regulates the transcription of hundreds of genes encoding diverse virulence factors, including the type 2 secretion system and type 3 secretion system and their associated toxins, type IV pili, and flagella. It is demonstrated that the accumulation of cAMP inhibits the attachment phase of biofilm formation. The QS systems are arranged hierarchically with the las system positively regulating both the rhl and PQS systems. These three QS systems are involved in the regulation of virulence factor production, biofilm maturation, and motility phenotypes. GacS/GacA two-component system is promoting the expression of two small regulatory RNAs, RsmY and RsmZ, which sequester the translational repressor RsmA. Titration of RsmA induces the production of sessile and biofilm determinants, whereas free RsmA leads to a planktonic and more virulent lifestyle. c-di-GMP is a ubiquitous bacterial second messenger. Synthesis and degradation of c-di-GMP is facilitated by diguanylate cyclases (DGC) and phosphodiesterases (PDE). High intracellular levels of c-di-GMP evoke the processes leading to the production of biofilm matrix, while a decrease in its level causes an increase in cell motility and transition into the planktonic forms of growth.
